# Cell wall organisation > cutin and suberin > cutin polyester biosynthesis > cutin synthase (CD)

Organism: Ananas comosus
Source: MapMan bin assignment (PLAZA 5.0)

Genes assigned to this bin (2):
- Aco006920
- LOC109707592 (GDSL esterase/lipase LTL1-like)

Identifier: 21.9.5.2
Parent bin: Cell wall organisation > cutin and suberin > cutin polyester biosynthesis
